Mannose type O-glycan biosynthesis - Tessaracoccus palaemonis
KEGG pathway tej00515
Organism: Tessaracoccus palaemonis (Prokaryotes > Bacteria > Actinomycetota > Tessaracoccus)
The steps and any description are KEGG's general ones. This genome's genes are matched to them by orthology.
Only part of this genome's gene assignments is listed here.
Class: Metabolism > Glycan biosynthesis and metabolism

Biosynthesis of mammalian O-mannosyl glycans is initiated by the transfer of mannose from mannose-P-Dol to serine or threonine residue, followed by extensions with N-acetylglucosamine (GlcNAc) and galactose (Gal) to generate core M1, M2 and M3 glycans. Core M1 and M2 glycans can then be further attached by fucose residues, sialic acid terminals and sulfatded glucuroinc acid terminals. Core M3 glycan is involved in the synthesis of alpha-dystroglycan, a heavily glycosylated protein found in muscle and brain tissues. Core M3 glycan contains a tandem repeat of ribitol 5-phosphate (Rbo5P) and -alpha3-GlcA-beta3-Xyl- repeating structures. Defects of genes encoding core glycans and modified core M3 glycans are associated with various congenital diseases, such as muscular dystrophies caused by reduced O-mannosylation of alpha-dystroglycan in skeletal muscles.

## Reactions
* Dolichyl phosphate D-mannose + [Protein]-L-serine => (Man)1 (Ser/Thr)1. Dolichyl phosphate D-mannose + [Protein]-L-serine <=> Dolichyl phosphate + G13027 (R07620, EC 2.4.1.109). Catalysed by dolichyl-phosphate-mannose-protein mannosyltransferase: KDB89_02825.
